Malonyl-CoA biosynthesis in Streptomyces actuosus

Class: Lipid metabolism. Proteins placed by automatic annotation (unreviewed entries).

Sub-pathway: malonyl-CoA from acetyl-CoA
Step 1 of 1: acetyl-CoA carboxytransferase (EC 2.1.3.15). Genes: DMT42_12615 (A0A2U9P0A2)
  N(6)-carboxybiotinyl-L-lysyl-[protein] + acetyl-CoA = N(6)-biotinyl-L-lysyl-[protein] + malonyl-CoA [RHEA:54728]
